Exopolysaccharide biosynthesis - Nocardiopsis akebiae
KEGG pathway nake00543
Organism: Nocardiopsis akebiae (Prokaryotes > Bacteria > Actinomycetota > Nocardiopsis)
Derived from the reference map by orthology, which does not show that the pathway is active here.
Class: Metabolism > Glycan biosynthesis and metabolism

Genes
KGD83_24190: undecaprenyl/decaprenyl-phosphate alpha-N-acetylglucosaminyl 1-phosphate transferase [K02851; EC 2.7.8.33, 2.7.8.35]
